Tetrahydrofolate interconversion in Devosia geojensis

Class: One-carbon metabolism. Proteins placed by automatic annotation (unreviewed entries).

Member: glycine hydroxymethyltransferase (EC 2.1.2.1); D-alanine 2-hydroxymethyltransferase (EC 2.1.2.7). Genes: glyA (VE25_17075, A0A0F5FP72), glyA (VE25_13130, A0A0F5FR09)
  (6R)-5,10-methylene-5,6,7,8-tetrahydrofolate + glycine + H2O = (6S)-5,6,7,8-tetrahydrofolate + L-serine [RHEA:15481]
  (6R)-5,10-methylene-5,6,7,8-tetrahydrofolate + D-alanine + H2O = 2-methylserine + (6S)-5,6,7,8-tetrahydrofolate [RHEA:10064]
Member: methylenetetrahydrofolate reductase (NADH) (EC 1.5.1.54); methylenetetrahydrofolate reductase [NAD(P)H] (EC 1.5.1.20). Genes: VE25_07065 (A0A0F5FUE0)
  (6S)-5-methyl-5,6,7,8-tetrahydrofolate + NAD(+) = (6R)-5,10-methylene-5,6,7,8-tetrahydrofolate + NADH + H(+) [RHEA:19821]
Member: methylenetetrahydrofolate dehydrogenase (NADP(+)) (EC 1.5.1.5); methenyltetrahydrofolate cyclohydrolase (EC 3.5.4.9). Genes: folD (VE25_18635, A0A0F5FIB8)
  (6R)-5,10-methylene-5,6,7,8-tetrahydrofolate + NADP(+) = (6R)-5,10-methenyltetrahydrofolate + NADPH [RHEA:22812]
  (6R)-5,10-methenyltetrahydrofolate + H2O = (6R)-10-formyltetrahydrofolate + H(+) [RHEA:23700]
